Glycolysis / Gluconeogenesis - Selenomonas sputigena
KEGG pathway ssg00010
Organism: Selenomonas sputigena (Prokaryotes > Bacteria > other Bacillota > Selenomonas)
Projected from a reference pathway through KEGG orthologs, so not all of it need apply to this organism.
Class: Metabolism > Carbohydrate metabolism

## Glycolysis (Embden-Meyerhof pathway), glucose => pyruvate (module M00001, complete in this genome)
1. alpha-D-Glucose => alpha-D-Glucose 6-phosphate. ATP + alpha-D-Glucose <=> ADP + alpha-D-Glucose 6-phosphate (R01786, EC 2.7.1.1). Catalysed by hexokinase: Selsp_1887.
2. alpha-D-Glucose 6-phosphate <=> D-Fructose 6-phosphate (R13199, EC 5.3.1.9). Catalysed by glucose-6-phosphate isomerase: Selsp_1955.
3. D-Fructose 6-phosphate => D-Fructose 1,6-bisphosphate. ATP + D-Fructose 6-phosphate <=> ADP + D-Fructose 1,6-bisphosphate (R00756, EC 2.7.1.11). Catalysed by 6-phosphofructokinase 1: Selsp_0197, Selsp_2288; ATP-dependent phosphofructokinase / diphosphate-dependent phosphofructokinase: Selsp_1298.
4. D-Fructose 1,6-bisphosphate <=> Glycerone phosphate + D-Glyceraldehyde 3-phosphate (R01068, EC 4.1.2.13). Catalysed by fructose-bisphosphate aldolase, class I: Selsp_1188; fructose-bisphosphate aldolase, class II: Selsp_1187.
5. Glycerone phosphate <=> D-Glyceraldehyde 3-phosphate. D-Glyceraldehyde 3-phosphate <=> Glycerone phosphate (R01015, EC 5.3.1.1). Catalysed by triosephosphate isomerase (TIM): Selsp_2092.
6. D-Glyceraldehyde 3-phosphate <=> 3-Phospho-D-glyceroyl phosphate. D-Glyceraldehyde 3-phosphate + Orthophosphate + NAD+ <=> 3-Phospho-D-glyceroyl phosphate + NADH + H+ (R01061, EC 1.2.1.12). Catalysed by glyceraldehyde 3-phosphate dehydrogenase (phosphorylating): Selsp_2094.
7. 3-Phospho-D-glyceroyl phosphate <=> 3-Phospho-D-glycerate. ATP + 3-Phospho-D-glycerate <=> ADP + 3-Phospho-D-glyceroyl phosphate (R01512, EC 2.7.2.3). Catalysed by phosphoglycerate kinase: Selsp_2093.
8. 3-Phospho-D-glycerate <=> 2-Phospho-D-glycerate. 2-Phospho-D-glycerate <=> 3-Phospho-D-glycerate (R01518, EC 5.4.2.12). Catalysed by 2,3-bisphosphoglycerate-independent phosphoglycerate mutase: Selsp_2091.
9. 2-Phospho-D-glycerate <=> Phosphoenolpyruvate. 2-Phospho-D-glycerate <=> Phosphoenolpyruvate + H2O (R00658, EC 4.2.1.11). Catalysed by enolase 1/2/3: Selsp_0255.
10. Phosphoenolpyruvate => Pyruvate. ATP + Pyruvate <=> ADP + Phosphoenolpyruvate (R00200, EC 2.7.1.40). Catalysed by pyruvate kinase: Selsp_2188.

## Gluconeogenesis, oxaloacetate => fructose-6P (module M00003, complete in this genome)
1. Oxaloacetate => Phosphoenolpyruvate. ATP + Oxaloacetate <=> ADP + Phosphoenolpyruvate + CO2 (R00341, EC 4.1.1.49). Catalysed by phosphoenolpyruvate carboxykinase (ATP): Selsp_0819.
2. Phosphoenolpyruvate <=> 2-Phospho-D-glycerate. Reaction R00658 (Selsp_0255), as in step 9 of module M00001.
3. 2-Phospho-D-glycerate <=> 3-Phospho-D-glycerate. Reaction R01518 (Selsp_2091), as in step 8 of module M00001.
4. 3-Phospho-D-glycerate <=> 3-Phospho-D-glyceroyl phosphate. Reaction R01512 (Selsp_2093), as in step 7 of module M00001.
5. 3-Phospho-D-glyceroyl phosphate <=> D-Glyceraldehyde 3-phosphate. Reaction R01061 (Selsp_2094), as in step 6 of module M00001.
6. D-Glyceraldehyde 3-phosphate <=> Glycerone phosphate. Reaction R01015 (Selsp_2092), as in step 5 of module M00001.
7. Glycerone phosphate + D-Glyceraldehyde 3-phosphate <=> D-Fructose 1,6-bisphosphate. Reaction R01068 (Selsp_1188, Selsp_1187), as in step 4 of module M00001.
8. D-Fructose 1,6-bisphosphate => D-Fructose 6-phosphate. D-Fructose 1,6-bisphosphate + H2O <=> D-Fructose 6-phosphate + Orthophosphate (R00762, EC 3.1.3.11). Catalysed by fructose-1,6-bisphosphatase III: Selsp_0222.

## Further reactions
- Pyruvate <=> Acetyl-CoA. 2 Reduced ferredoxin + Acetyl-CoA + CO2 + 2 H+ <=> 2 Oxidized ferredoxin + Pyruvate + CoA (R01196, EC 1.2.7.1). Catalysed by pyruvate-ferredoxin/flavodoxin oxidoreductase: Selsp_1601.
- alpha-D-Glucose <=> beta-D-Glucose (R01602, EC 5.1.3.3). Catalysed by aldose 1-epimerase: Selsp_2111.
- beta-D-Glucose => beta-D-Glucose 6-phosphate. ATP + beta-D-Glucose <=> ADP + beta-D-Glucose 6-phosphate (R01600, EC 2.7.1.1). Catalysed by hexokinase: Selsp_1887.
- alpha-D-Glucose 6-phosphate <=> beta-D-Glucose 6-phosphate (R02739, EC 5.3.1.9). Catalysed by glucose-6-phosphate isomerase: Selsp_1955.
- alpha-D-Glucose 6-phosphate <=> beta-D-Fructose 6-phosphate (R02740, EC 5.3.1.9). Catalysed by glucose-6-phosphate isomerase: Selsp_1955.
- D-Fructose 6-phosphate <=> D-Fructose 1,6-bisphosphate. Diphosphate + D-Fructose 6-phosphate <=> Orthophosphate + D-Fructose 1,6-bisphosphate (R00764, EC 2.7.1.90). Catalysed by ATP-dependent phosphofructokinase / diphosphate-dependent phosphofructokinase: Selsp_1298.
- D-Glucose => alpha-D-Glucose 6-phosphate. Protein N(pi)-phospho-L-histidine + D-Glucose <=> Protein histidine + alpha-D-Glucose 6-phosphate (R02738, EC 2.7.1.199). Catalysed by glucose PTS system EIICBA or EIICB component: Selsp_2232.

## Modules complete in this genome
- Glycolysis, core module involving three-carbon compounds (M00002)
- Gluconeogenesis, oxaloacetate => fructose-6P (M00003)
- Glycolysis (Embden-Meyerhof pathway), glucose => pyruvate (M00001)
- Pyruvate oxidation, pyruvate => acetyl-CoA (M00307)
